Citric Acid Cycle in Halolactibacillus miurensis DSM 17074
Subsystem of EMBL GEMs Halolactibacillus miurensis DSM 17074, a genome-scale metabolic model of Halolactibacillus miurensis DSM 17074. It holds 6 reactions and 5 genes.
The model file names no subsystems; reactions are grouped by the subsystem or pathway that their identifiers have in BiGG, VMH, KEGG or MetaCyc, so a group may be only a fragment of its pathway.

1. Oxoglutarate dehydrogenase (dihydrolipoamide S-succinyltransferase) (AKGDb), EC 2.3.1.61
   Coenzyme A + S Succinyldihydrolipoamide => Succinyl-CoA + Dihydrolipoamide  (cytosol)

2. Fumarase (FUM), EC 4.2.1.2
   Fumarate + H2O <=> L-Malate  (cytosol)
   Genes: WP_062323023.1

3. Malate dehydrogenase (MDH), EC 1.1.1.37
   L-Malate + Nicotinamide adenine dinucleotide <=> H+ + Nicotinamide adenine dinucleotide - reduced + Oxaloacetate  (cytosol)
   Genes: WP_062321403.1

4. Citrate synthase (CS), EC 2.3.3.3
   Acetyl-CoA + H2O + Oxaloacetate => Citrate + Coenzyme A + H+  (cytosol)
   Genes: WP_062320963.1

5. Aconitase (ACONT), EC 4.2.1.3
   Citrate <=> Isocitrate  (cytosol)
   Genes: WP_062323435.1

6. Isocitrate dehydrogenase (NADP) (ICDHyr), EC 1.1.1.42
   Isocitrate + Nicotinamide adenine dinucleotide phosphate <=> 2-Oxoglutarate + CO2 + Nicotinamide adenine dinucleotide phosphate - reduced  (cytosol)
   Genes: WP_062320961.1

Genes: WP_062323435.1, WP_062320963.1, WP_062323023.1, WP_062320961.1, WP_062321403.1